A KEGG organism pathway
Organism: Streptomyces subrutilus (Prokaryotes > Bacteria > Actinomycetota > Streptomyces)
Projected from a reference pathway through KEGG orthologs, so not all of it need apply to this organism.

## Reaction sequence 1
Step 1: Phosphoenolpyruvate + CO2 => Oxaloacetate. Orthophosphate + Oxaloacetate <=> H2O + Phosphoenolpyruvate + CO2 (R00345, EC 4.1.1.31). Catalysed by phosphoenolpyruvate carboxylase: CP968_19920.
Step 2: Oxaloacetate => (S)-Malate. (S)-Malate + NAD+ <=> Oxaloacetate + NADH + H+ (R00342, EC 1.1.1.37). Catalysed by malate dehydrogenase: CP968_13435.

## Reaction sequence 2 (genes listed for only part of it)
Step 1: CO2 + D-Ribulose 1,5-bisphosphate => 3-Phospho-D-glycerate. Reaction R00024. No gene is listed for this step.
Step 2: 3-Phospho-D-glycerate => 3-Phospho-D-glyceroyl phosphate. ATP + 3-Phospho-D-glycerate <=> ADP + 3-Phospho-D-glyceroyl phosphate (R01512, EC 2.7.2.3). Catalysed by phosphoglycerate kinase: CP968_25060.
Step 3: 3-Phospho-D-glyceroyl phosphate => D-Glyceraldehyde 3-phosphate. D-Glyceraldehyde 3-phosphate + Orthophosphate + NAD+ <=> 3-Phospho-D-glyceroyl phosphate + NADH + H+ (R01061, EC 1.2.1.12). Catalysed by glyceraldehyde 3-phosphate dehydrogenase (phosphorylating): CP968_04220, gap (CP968_25055).
Step 4: D-Glyceraldehyde 3-phosphate <=> Glycerone phosphate (R01015, EC 5.3.1.1). Catalysed by triosephosphate isomerase (TIM): CP968_25065.
Step 5: D-Glyceraldehyde 3-phosphate + Glycerone phosphate => D-Fructose 1,6-bisphosphate. D-Fructose 1,6-bisphosphate <=> Glycerone phosphate + D-Glyceraldehyde 3-phosphate (R01068, EC 4.1.2.13). Catalysed by fructose-bisphosphate aldolase, class II: CP968_15835, CP968_28825, CP968_29730.
Step 6: D-Fructose 1,6-bisphosphate => D-Fructose 6-phosphate. D-Fructose 1,6-bisphosphate + H2O <=> D-Fructose 6-phosphate + Orthophosphate (R00762, EC 3.1.3.11). Catalysed by fructose-1,6-bisphosphatase II: glpX (CP968_12430).
Step 7: D-Fructose 6-phosphate + D-Glyceraldehyde 3-phosphate <=> D-Erythrose 4-phosphate + D-Xylulose 5-phosphate (R01067, EC 2.2.1.1). Catalysed by transketolase: CP968_06285, CP968_25105.
Step 8: D-Erythrose 4-phosphate + Glycerone phosphate => Sedoheptulose 1,7-bisphosphate. Sedoheptulose 1,7-bisphosphate <=> Glycerone phosphate + D-Erythrose 4-phosphate (R01829, EC 4.1.2.13). Catalysed by fructose-bisphosphate aldolase, class II: CP968_15835, CP968_28825, CP968_29730.
Step 9: From the product of step 7: D-Erythrose 4-phosphate + D-Fructose 6-phosphate => Sedoheptulose 7-phosphate + D-Glyceraldehyde 3-phosphate. Sedoheptulose 7-phosphate + D-Glyceraldehyde 3-phosphate <=> D-Erythrose 4-phosphate + D-Fructose 6-phosphate (R08575, EC 2.2.1.2). Catalysed by transaldolase: tal (CP968_01135), CP968_15800, tal (CP968_25100).
Step 10: From the product of step 8: Sedoheptulose 1,7-bisphosphate => Sedoheptulose 7-phosphate. Reaction R01845. No gene is listed for this step.
Step 11: Sedoheptulose 7-phosphate + D-Glyceraldehyde 3-phosphate <=> D-Ribose 5-phosphate + D-Xylulose 5-phosphate (R01641, EC 2.2.1.1). Catalysed by transketolase: CP968_06285, CP968_25105.
Step 12: D-Ribose 5-phosphate <=> D-Ribulose 5-phosphate (R01056, EC 5.3.1.6). Catalysed by ribose 5-phosphate isomerase B: CP968_21925.
Step 13: From the product of step 11: D-Xylulose 5-phosphate => D-Ribulose 5-phosphate. D-Ribulose 5-phosphate <=> D-Xylulose 5-phosphate (R01529, EC 5.1.3.1). Catalysed by ribulose-phosphate 3-epimerase: rpe (CP968_27250).
Step 14: D-Ribulose 5-phosphate => D-Ribulose 1,5-bisphosphate. Reaction R01523. No gene is listed for this step.

## Further reactions
* Pyruvate => Phosphoenolpyruvate. ATP + Pyruvate + Orthophosphate <=> AMP + Phosphoenolpyruvate + Diphosphate (R00206, EC 2.7.9.1). Catalysed by pyruvate, orthophosphate dikinase: CP968_22545.

This pathway is Carbon fixation in photosynthetic organisms - Streptomyces subrutilus.
KEGG pathway ssub00710
Class: Metabolism > Energy metabolism

## Modules complete in this genome
* CAM (Crassulacean acid metabolism), dark (M00168)
